Organism: Sulfurovum lithotrophicum. Proteins placed by automatic annotation (unreviewed entries).

Sub-pathway: AMP from IMP
Step 1 of 2: adenylosuccinate synthase (EC 6.3.4.4). Genes: purA (YH65_10185, A0A7U4M2J9)
  IMP + L-aspartate + GTP = N(6)-(1,2-dicarboxyethyl)-AMP + GDP + phosphate + 2 H(+) [RHEA:15753]
Step 2 of 2: adenylosuccinate lyase (EC 4.3.2.2). Genes: YH65_10880 (A0A7U4M371)
  N(6)-(1,2-dicarboxyethyl)-AMP = fumarate + AMP [RHEA:16853]
  (2S)-2-[5-amino-1-(5-phospho-beta-D-ribosyl)imidazole-4-carboxamido]succinate = 5-amino-1-(5-phospho-beta-D-ribosyl)imidazole-4-carboxamide + fumarate [RHEA:23920]

Pathway: AMP biosynthesis via de novo pathway (purine metabolism) in Sulfurovum lithotrophicum.
